Pathway: One carbon pool by folate - Sulfurimonas autotrophica
KEGG pathway sua00670
Organism: Sulfurimonas autotrophica (Prokaryotes > Bacteria > Campylobacterota > Sulfurimonas)
The steps and any description are KEGG's general ones. This genome's genes are matched to them by orthology.
Class: Metabolism > Metabolism of cofactors and vitamins

C1-unit interconversion, prokaryotes (module M00140, partly present)
1. Tetrahydrofolate <=> 5,10-Methylenetetrahydrofolate. 5,10-Methylenetetrahydrofolate + Glycine + H2O <=> Tetrahydrofolate + L-Serine (R00945, EC 2.1.2.1). Catalysed by glycine hydroxymethyltransferase: Saut_1404.
2. 5,10-Methylenetetrahydrofolate <=> 5,10-Methenyltetrahydrofolate. 5,10-Methylenetetrahydrofolate + NADP+ <=> 5,10-Methenyltetrahydrofolate + NADPH (R01220, EC 1.5.1.5). Catalysed by methylenetetrahydrofolate dehydrogenase (NADP+) / methenyltetrahydrofolate cyclohydrolase: 5 (Saut_1226).
3. 5,10-Methenyltetrahydrofolate <=> 10-Formyltetrahydrofolate. 5,10-Methenyltetrahydrofolate + H2O <=> 10-Formyltetrahydrofolate + H+ (R01655, EC 3.5.4.9). Catalysed by methylenetetrahydrofolate dehydrogenase (NADP+) / methenyltetrahydrofolate cyclohydrolase: 5.
4. 10-Formyltetrahydrofolate <=> Tetrahydrofolate. Reaction R00943. No gene is listed for this step.

Further reactions
5-Methyltetrahydrofolate <=> Tetrahydrofolate. 5-Methyltetrahydrofolate + L-Homocysteine <=> Tetrahydrofolate + L-Methionine (R00946, EC 2.1.1.13). Catalysed by 5-methyltetrahydrofolate--homocysteine methyltransferase: Saut_2111.
5,10-Methylenetetrahydrofolate <=> Tetrahydrofolate. 5,10-Methylenetetrahydrofolate + dUMP + NADPH + H+ <=> Tetrahydrofolate + dTMP + NADP+ (R06613, EC 2.1.1.148). Catalysed by thymidylate synthase (FAD): Saut_0012.
Folinic acid => 5,10-Methenyltetrahydrofolate. ATP + Folinic acid + H+ <=> ADP + Orthophosphate + 5,10-Methenyltetrahydrofolate (R02301, EC 6.3.3.2). Catalysed by 5-formyltetrahydrofolate cyclo-ligase: Saut_1437.
5,10-Methenyltetrahydrofolate => Tetrahydrofolate. 5'-Phosphoribosylglycinamide + 5,10-Methenyltetrahydrofolate + H2O <=> 5'-Phosphoribosyl-N-formylglycinamide + Tetrahydrofolate (R04326, EC 2.1.2.2). Catalysed by phosphoribosylglycinamide formyltransferase 1: Saut_0563.
10-Formyltetrahydrofolate => Tetrahydrofolate. 10-Formyltetrahydrofolate + H2O <=> Formate + Tetrahydrofolate (R00944, EC 3.5.1.10). Catalysed by formyltetrahydrofolate deformylase: Saut_1210.
10-Formyltetrahydrofolate => Tetrahydrofolate. L-Methionyl-tRNA + 10-Formyltetrahydrofolate <=> Tetrahydrofolate + N-Formylmethionyl-tRNA (R03940, EC 2.1.2.9). Catalysed by methionyl-tRNA formyltransferase: Saut_0139, Saut_0767.
10-Formyltetrahydrofolate <=> Tetrahydrofolate. 10-Formyltetrahydrofolate + 5'-Phosphoribosylglycinamide <=> Tetrahydrofolate + 5'-Phosphoribosyl-N-formylglycinamide (R04325, EC 2.1.2.2). Catalysed by phosphoribosylglycinamide formyltransferase 1: Saut_0563.
10-Formyltetrahydrofolate <=> Tetrahydrofolate. 10-Formyltetrahydrofolate + 1-(5'-Phosphoribosyl)-5-amino-4-imidazolecarboxamide <=> Tetrahydrofolate + 1-(5'-Phosphoribosyl)-5-formamido-4-imidazolecarboxamide (R04560, EC 2.1.2.3). Catalysed by phosphoribosylaminoimidazolecarboxamide formyltransferase / IMP cyclohydrolase: IMP cyclohydrolase (Saut_1596).
